One subsystem of AGORA2 Streptococcus salivarius DSM 20560, a genome-scale metabolic model of Streptococcus salivarius DSM 20560, version 2.01: 11 reactions and 10 genes.

1. adenylsuccinate lyase, EC 4.3.2.2
   N6-(1,2-Dicarboxyethyl)-AMP <-> AMP + Fumarate  (cytosol)
   Genes: BUB10_RS09985
   Rhea 16856; KEGG R01083; MetaNetX MNXR95493

2. adenylosuccinate lyase, EC 4.3.2.2
   (S)-2-[5-Amino-1-(5-phospho-D-ribosyl)imidazole-4-carboxamido]succinate <-> 5-Amino-1-(5-Phospho-D-ribosyl)imidazole-4-carboxamide + Fumarate  (cytosol)
   Genes: BUB10_RS09985
   MetaNetX MNXR95494

3. Phosphoribosylaminoimidazolecarboxamide Formyltransferase, EC 2.1.2.3
   10-Formyltetrahydrofolate + 5-Amino-1-(5-Phospho-D-ribosyl)imidazole-4-carboxamide <-> 5-Formamido-1-(5-phospho-D-ribosyl)imidazole-4-carboxamide + 5,6,7,8-Tetrahydrofolate  (cytosol)
   Genes: BUB10_RS09940 and BUB10_RS09940
   Rhea 22195; KEGG R04560; MetaNetX MNXR95639

4. IMP Cyclohydrolase, EC 2.1.2.3, 3.5.4.10
   H2O + IMP <-> 5-Formamido-1-(5-phospho-D-ribosyl)imidazole-4-carboxamide  (cytosol)
   Genes: BUB10_RS09940 and BUB10_RS09940
   Rhea 18448; KEGG R01127; MetaNetX MNXR100783

5. Glutamine Phosphoribosyldiphosphate Amidotransferase, EC 2.4.2.14
   L-glutamine + H2O + 5-Phospho-alpha-D-ribose 1-diphosphate -> L-glutamate + Diphosphate + 5-Phospho-beta-D-ribosylamine  (cytosol)
   Genes: BUB10_RS09925
   Rhea 14908; KEGG R01072; MetaNetX MNXR100287

6. phosphoribosylglycinamide synthetase, EC 6.3.4.13
   ATP + Glycine + 5-Phospho-beta-D-ribosylamine -> ADP + N1-(5-Phospho-D-ribosyl)glycinamide + H+ + phosphate  (cytosol)
   Genes: BUB10_RS09950
   MetaNetX MNXR69784

7. phosphoribosylglycinamide formyltransferase, irreversible, EC 2.1.2.2
   10-Formyltetrahydrofolate + N1-(5-Phospho-D-ribosyl)glycinamide -> N2-Formyl-N1-(5-phospho-D-ribosyl)glycinamide + H+ + 5,6,7,8-Tetrahydrofolate  (cytosol)
   Genes: BUB10_RS09935
   MetaNetX MNXR2551

8. Phosphoribosylformylglycinamidine Synthase, EC 6.3.5.3
   ATP + N2-Formyl-N1-(5-phospho-D-ribosyl)glycinamide + L-glutamine + H2O -> ADP + 2-(Formamido)-N1-(5-phospho-D-ribosyl)acetamidine + L-glutamate + H+ + phosphate  (cytosol)
   Genes: unknown gene and BUB10_RS09920 and BUB10_RS09920
   MetaNetX MNXR103165

9. phosphoribosylaminoimidazole synthase, EC 6.3.3.1
   ATP + 2-(Formamido)-N1-(5-phospho-D-ribosyl)acetamidine -> ADP + 5-amino-1-(5-phospho-D-ribosyl)imidazole + 2 H+ + phosphate  (cytosol)
   Genes: BUB10_RS09930
   MetaNetX MNXR103157

10. Phosphoribosylaminoimidazole carboxylase, EC 4.1.1.21
   5-amino-1-(5-phospho-D-ribosyl)imidazole + ATP + Bicarbonate -> 5-amino-1-(5-phospho-D-ribosyl)imidazole-4-carboxylate + ADP + H+ + phosphate  (cytosol)
   Genes: BUB10_RS09955 and BUB10_RS09960
   MetaNetX MNXR79878

11. phosphoribosylaminoimidazolesuccinocarboxamide synthase, EC 6.3.2.6
   5-amino-1-(5-phospho-D-ribosyl)imidazole-4-carboxylate + L-aspartate + ATP -> (S)-2-[5-Amino-1-(5-phospho-D-ribosyl)imidazole-4-carboxamido]succinate + ADP + H+ + phosphate  (cytosol)
   Genes: BUB10_RS09915
   MetaNetX MNXR103158

Subsystem: Purine synthesis